One subsystem of EMBL GEMs Actinoplanes missouriensis 431, a genome-scale metabolic model of Actinoplanes missouriensis 431: 7 reactions and 4 genes.
The model file names no subsystems; reactions are grouped by the subsystem or pathway that their identifiers have in BiGG, VMH, KEGG or MetaCyc, so a group may be only a fragment of its pathway.

reaction | equation | compartment | EC | gene rule | PMID
FMNH2 dependent monooxygenase | Reduced FMN + O2 + Taurine => Aminoacetaldehyde + FMN + H+ + H2O + Sulfite | cytosol | - | WP_014443942.1 | -
Aminoacetaldehyde oxidation | Aminoacetaldehyde + H2O + NAD+ => Glycine + 2 H+ + NADH | cytosol | - | WP_014440979.1 | -
Sulfite reductase (ferredoxin dependent) | 8 H+ + Sulfite + 3 Ferredoxin (reduced form 4:2) => 3 H2O + Hydrogen sulfide + 3 Ferredoxin (oxidized form 4:2) | cytosol | - | - | -
Thiosulfate Reductase | 2 Reduced glutathione + Thiosulfate <=> Oxidized glutathione + Hydrogen sulfide + Sulfite | cytosol | 2.8.1.3 | - | -
Sulfite reductase (NADPH2) | 5 H+ + 3 NADPH + Sulfite => 3 H2O + Hydrogen sulfide + 3 NADP+ | cytosol | 1.8.1.2 | - | -
MSHAMID | H2O + Bimane conjugated mycothiol (mtb) => 1D-myo-inositol 2-deoxy-D-glucopyranoside + Acetyl-cystine-bimane | cytosol | - | WP_014440921.1 | -
Mycothiol synthase | Acetyl-CoA + Cys-1D-myo-inositol 2-deoxy-D-glucopyranoside => CoA + Mycothiol (reduced) | cytosol | - | WP_014447795.1 | -

Subsystem: Sulfur metabolism